Chromatin organisation > post-translational histone modification > histone deacetylation > HD1 histone deacetylase family > class-I histone deacetylase activities > histone deacetylase (HDA8)
Arabidopsis thaliana, MapMan bin assignment (PLAZA 5.0)

Identifier: 12.3.2.1.1.3
Parent bin: Chromatin organisation > post-translational histone modification > histone deacetylation > HD1 histone deacetylase family > class-I histone deacetylase activities

Genes assigned to this bin (7):
- HD1 (histone deacetylase 1)
- HDA08 (histone deacetylase 8)
- hda10 (histone deacetylase 10)
- hda17 (histone deacetylase 17)
- HDA6 (histone deacetylase 6)
- HDA7 (histone deacetylase7)
- HDA9 (histone deacetylase 9)
